Ubiquinone biosynthesis in Afipia felis

Class: Cofactor biosynthesis. Proteins placed by automatic annotation (unreviewed entries).

Member: 4-hydroxybenzoate polyprenyltransferase (EC 2.5.1.39). Genes: ubiA (BN961_02785, A0A090MPT3)
  all-trans-octaprenyl diphosphate + 4-hydroxybenzoate = 4-hydroxy-3-(all-trans-octaprenyl)benzoate + diphosphate [RHEA:27782]
Member: 2-methoxy-6-polyprenyl-1,4-benzoquinol methylase (EC 2.1.1.201); demethylmenaquinone methyltransferase (EC 2.1.1.163). Genes: ubiE_2 (BN961_03358, A0A090MRG7)
  a 2-methoxy-6-(all-trans-polyprenyl)benzene-1,4-diol + S-adenosyl-L-methionine = a 5-methoxy-2-methyl-3-(all-trans-polyprenyl)benzene-1,4-diol + S-adenosyl-L-homocysteine + H(+) [RHEA:28286]
  a 2-demethylmenaquinol + S-adenosyl-L-methionine = a menaquinol + S-adenosyl-L-homocysteine + H(+) [RHEA:42640]
Member: 3-demethylubiquinol 3-O-methyltransferase (EC 2.1.1.64); 2-polyprenyl-6-hydroxyphenol methylase (EC 2.1.1.222). Genes: ubiG_2 (BN961_03797, A0A090N8Q9)
  a 3-demethylubiquinol + S-adenosyl-L-methionine = a ubiquinol + S-adenosyl-L-homocysteine + H(+) [RHEA:44380]
  a 3-(all-trans-polyprenyl)benzene-1,2-diol + S-adenosyl-L-methionine = a 2-methoxy-6-(all-trans-polyprenyl)phenol + S-adenosyl-L-homocysteine + H(+) [RHEA:31411]
Other members. Genes: ubiV (BN961_00436, A0A090MHF3), yhbU (BN961_00435, A0A090MN03), ubiB (BN961_03359, A0A090MUE3), ubiH_2 (BN961_03537, A0A090N8I6)
